Cell wall organisation > sporopollenin > export
Gossypium hirsutum, MapMan bin assignment (PLAZA 5.0)

Identifier: 21.8.2
Parent bin: Cell wall organisation > sporopollenin
Child terms with annotated genes: Cell wall organisation > sporopollenin > export > sporopollenin precursor exporter (2)

Cell wall organisation > sporopollenin > export > sporopollenin precursor exporter (2):
Gohir.A08G025300, Gohir.D08G035800
